Organism: Durio zibethinus
Source: MapMan bin assignment (PLAZA 5.0)

Genes assigned to this bin (3):
- Duzib264G0636
- Duzib138G1522
- Duzib147G1702

MapMan bin: Secondary metabolism > terpenoids > carotenoid biosynthesis > carotenes > phytoene synthase (PSY)
Identifier: 9.1.6.1.1
Parent bin: Secondary metabolism > terpenoids > carotenoid biosynthesis > carotenes
